One subsystem of Methylophilus_sp__Leaf414_SEED_model (roschlec/phdproject), a genome-scale metabolic model of Methylophilus sp. Leaf414: 19 reactions and 2 genes.
The model file names no subsystems; reactions are grouped by the subsystem or pathway that their identifiers have in BiGG, VMH, KEGG or MetaCyc, so a group may be only a fragment of its pathway.

reaction | equation | compartment | EC | gene rule | PMID
1 1 dichloroethylene epoxide glutathione S chloroepoxyethyltransferase 2 S glutathionylacetyl chloride forming | GSH + 2,2-Dichlorooxirane <-> H+ + Cl- + 2-(S-Glutathionyl)acetyl chloride | cytosol_0 | 2.5.1.18 | fig|6666666.367529.peg.386 | -
chloroacetyl chloride glutathione S chloroacetyltransferase | GSH + Chloroacetyl chloride <-> H+ + Cl- + S-(2-Chloroacetyl)glutathione | cytosol_0 | 2.5.1.18 | fig|6666666.367529.peg.386 | -
2 S glutathionylacetyl chloride glutathione 2 S glutathionylacetyltransferase | GSH + 2-(S-Glutathionyl)acetyl chloride <-> H+ + Cl- + 2-(S-Glutathionyl)acetyl glutathione | cytosol_0 | 2.5.1.18 | fig|6666666.367529.peg.386 | -
trichloroethene glutathione S 1 2 dichlorovinyltransferase | GSH + TCE <-> H+ + Cl- + DCVG | cytosol_0 | 2.5.1.18 | fig|6666666.367529.peg.386 | -
1R glutathionyl 2R hydroxy 1 2 dihydronaphthalene glutathione lyase epoxide forming | GSH + (1S,2R)-Naphthalene epoxide <-> (1R)-Glutathionyl-(2R)-hydroxy-1,2-dihydronaphthalene | cytosol_0 | 2.5.1.18 | fig|6666666.367529.peg.386 | -
1 nitro 7 hydroxy 8 glutathionyl 7 8 dihydronaphthalene glutathione lyase epoxide forming | GSH + 1-Nitronaphthalene-7,8-oxide <-> 1-Nitro-7-hydroxy-8-glutathionyl-7,8-dihydronaphthalene | cytosol_0 | 2.5.1.18 | fig|6666666.367529.peg.386 | -
1 2 dibromoethane glutathione ethylenetransferase episulfonium forming | GSH + 1,2-Dibromoethane <-> H+ + 2 HBr + Glutathione episulfonium ion | cytosol_0 | 2.5.1.18 | fig|6666666.367529.peg.386 | -
2 bromoacetaldehyde glutathione S formylmethyltransferase | GSH + 2-Bromoacetaldehyde <-> H+ + HBr + S-(Formylmethyl)glutathione | cytosol_0 | 2.5.1.18 | fig|6666666.367529.peg.386 | -
1 nitro 7 glutathionyl 8 hydroxy 7 8 dihydronaphthalene glutathione lyase epoxide forming | GSH + 1-Nitronaphthalene-7,8-oxide <-> 1-Nitro-7-glutathionyl-8-hydroxy-7,8-dihydronaphthalene | cytosol_0 | 2.5.1.18 | fig|6666666.367529.peg.386 | -
1R hydroxy 2R glutathionyl 1 2 dihydronaphthalene glutathione lyase epoxide forming | GSH + (1R,2S)-Naphthalene epoxide <-> (1R)-Hydroxy-(2R)-glutathionyl-1,2-dihydronaphthalene | cytosol_0 | 2.5.1.18 | fig|6666666.367529.peg.386 | -
1 nitro 5 hydroxy 6 glutathionyl 5 6 dihydronaphthalene glutathione lyase epoxide forming | GSH + 1-Nitronaphthalene-5,6-oxide <-> 1-Nitro-5-hydroxy-6-glutathionyl-5,6-dihydronaphthalene | cytosol_0 | 2.5.1.18 | fig|6666666.367529.peg.386 | -
S 2 2 dichloro 1 hydroxyethyl glutathione 2 2 dichloroacetaldehyde lyase glutathione forming | GSH + 2,2-Dichloroacetaldehyde <-> S-(2,2-Dichloro-1-hydroxy)ethyl glutathione | cytosol_0 | 2.5.1.18 | fig|6666666.367529.peg.386 | -
1 nitro 5 glutathionyl 6 hydroxy 5 6 dihydronaphthalene glutathione lyase epoxide forming | GSH + 1-Nitronaphthalene-5,6-oxide <-> 1-Nitro-5-glutathionyl-6-hydroxy-5,6-dihydronaphthalene | cytosol_0 | 2.5.1.18 | fig|6666666.367529.peg.386 | -
3 4 dihydro 3 hydroxy 4 S glutathionyl bromobenzene glutathione lyase epoxide forming | GSH + Bromobenzene-3,4-oxide <-> 3,4-Dihydro-3-hydroxy-4-S-glutathionyl bromobenzene | cytosol_0 | 2.5.1.18 | fig|6666666.367529.peg.386 | -
1S hydroxy 2S glutathionyl 1 2 dihydronaphthalene glutathione lyase epoxide forming | GSH + (1S,2R)-Naphthalene epoxide <-> (1S)-Hydroxy-(2S)-glutathionyl-1,2-dihydronaphthalene | cytosol_0 | 2.5.1.18 | fig|6666666.367529.peg.386 | -
Trichloroethanol:NAD+ oxidoreductase | NADH + H+ + Chloral hydrate <-> H2O + NAD + Trichloroethanol | cytosol_0 | 1.1.1.1 | fig|6666666.367529.peg.1772 | -
7 8 dihydro 7 hydroxy 8 S glutathionyl benzoapyrene hydrolase | GSH + Benzo[a]pyrene-7,8-diol <-> H2O + 7,8-Dihydro-7-hydroxy-8-S-glutathionyl-benzo[a]pyrene | cytosol_0 | 2.5.1.18 | fig|6666666.367529.peg.386 | -
2 3 dihydro 2 S glutathionyl 3 hydroxy bromobenzene glutathione lyase epoxide forming | GSH + Bromobenzene-2,3-oxide <-> 2,3-Dihydro-2-S-glutathionyl-3-hydroxy bromobenzene | cytosol_0 | 2.5.1.18 | fig|6666666.367529.peg.386 | -
4 5 dihydro 4 hydroxy 5 S glutathionyl benzoapyrene glutathione lyase epoxide forming | GSH + Benzo[a]pyrene-4,5-oxide <-> 4,5-Dihydro-4-hydroxy-5-S-glutathionyl-benzo[a]pyrene | cytosol_0 | 2.5.1.18 | fig|6666666.367529.peg.386 | -

Subsystem: Metabolism of xenobiotics by cytochrome P450